AGORA2 Clostridioides difficile ERR2221219: Peptide metabolism
Organism: Clostridioides difficile ERR2221219
18 reactions and 7 genes.

reaction | equation | compartment | EC | gene rule | PMID
Hydrolysis of L-alanyl-L-aspartate | L-alanyl-L-aspartate + Water <-> L-alanine + L-aspartate | cytosol | 3.4.11.23 | (ERR2221219.contigs.RAST.CDS.2684 or ERR2221219.contigs.RAST.CDS.79) or ERR2221219.contigs.RAST.CDS.3358 or (ERR2221219.contigs.RAST.CDS.2491 or ERR2221219.contigs.RAST.CDS.1757 or ERR2221219.contigs.RAST.CDS.2541) or ERR2221219.contigs.RAST.CDS.1164 | -
Hydrolysis of L-alanyl-L-glutamine | L-alanyl-L-glutamine + Water <-> L-alanine + L-glutamine | cytosol | 3.4.11.23 | (ERR2221219.contigs.RAST.CDS.2684 or ERR2221219.contigs.RAST.CDS.79) or ERR2221219.contigs.RAST.CDS.3358 or (ERR2221219.contigs.RAST.CDS.2491 or ERR2221219.contigs.RAST.CDS.1757 or ERR2221219.contigs.RAST.CDS.2541) or ERR2221219.contigs.RAST.CDS.1164 | -
Hydrolysis of L-alanyl-L-glutamate | L-alanyl-L-glutamate + Water <-> L-alanine + L-glutamate | cytosol | 3.4.11.23 | (ERR2221219.contigs.RAST.CDS.2684 or ERR2221219.contigs.RAST.CDS.79) or ERR2221219.contigs.RAST.CDS.3358 or (ERR2221219.contigs.RAST.CDS.1757 or ERR2221219.contigs.RAST.CDS.2541 or ERR2221219.contigs.RAST.CDS.2491) or ERR2221219.contigs.RAST.CDS.1164 | -
Hydrolysis of L-alanylglycine | L-alanylglycine + Water <-> L-alanine + Glycine | cytosol | 3.4.11.23 | (ERR2221219.contigs.RAST.CDS.79 or ERR2221219.contigs.RAST.CDS.2684) or ERR2221219.contigs.RAST.CDS.3358 or (ERR2221219.contigs.RAST.CDS.2491 or ERR2221219.contigs.RAST.CDS.1757 or ERR2221219.contigs.RAST.CDS.2541) or ERR2221219.contigs.RAST.CDS.1164 | -
Hydrolysis of L-alanyl-L-histidine | L-alanyl-L-histidine + Water <-> L-alanine + L-histidine | cytosol | 3.4.11.23 | (ERR2221219.contigs.RAST.CDS.79 or ERR2221219.contigs.RAST.CDS.2684) or ERR2221219.contigs.RAST.CDS.3358 or (ERR2221219.contigs.RAST.CDS.1757 or ERR2221219.contigs.RAST.CDS.2541 or ERR2221219.contigs.RAST.CDS.2491) or ERR2221219.contigs.RAST.CDS.1164 | -
Hydrolysis of L-alanyl-L-leucine | L-alanyl-L-leucine + Water <-> L-alanine + L-leucine | cytosol | 3.4.11.23 | (ERR2221219.contigs.RAST.CDS.79 or ERR2221219.contigs.RAST.CDS.2684) or ERR2221219.contigs.RAST.CDS.3358 or (ERR2221219.contigs.RAST.CDS.1757 or ERR2221219.contigs.RAST.CDS.2541 or ERR2221219.contigs.RAST.CDS.2491) or ERR2221219.contigs.RAST.CDS.1164 | -
Hydrolysis of L-alanyl-L-threonine | L-alanyl-L-threonine + Water <-> L-alanine + L-threonine | cytosol | 3.4.11.23 | (ERR2221219.contigs.RAST.CDS.2684 or ERR2221219.contigs.RAST.CDS.79) or ERR2221219.contigs.RAST.CDS.3358 or (ERR2221219.contigs.RAST.CDS.2541 or ERR2221219.contigs.RAST.CDS.1757 or ERR2221219.contigs.RAST.CDS.2491) or ERR2221219.contigs.RAST.CDS.1164 | -
Hydrolysis of L-methionyl-L-alanine | Water + L-methionyl-L-alanine <-> L-alanine + L-methionine | cytosol | 3.4.11.23 | (ERR2221219.contigs.RAST.CDS.79 or ERR2221219.contigs.RAST.CDS.2684) or ERR2221219.contigs.RAST.CDS.3358 or (ERR2221219.contigs.RAST.CDS.2541 or ERR2221219.contigs.RAST.CDS.1757 or ERR2221219.contigs.RAST.CDS.2491) or ERR2221219.contigs.RAST.CDS.1164 | -
Hydrolysis of Glycyl-L-methionine | Glycyl-L-methionine + Water <-> Glycine + L-methionine | cytosol | 3.4.11.23 | (ERR2221219.contigs.RAST.CDS.2684 or ERR2221219.contigs.RAST.CDS.79) or ERR2221219.contigs.RAST.CDS.3358 or (ERR2221219.contigs.RAST.CDS.2541 or ERR2221219.contigs.RAST.CDS.1757 or ERR2221219.contigs.RAST.CDS.2491) or ERR2221219.contigs.RAST.CDS.1164 | -
Hydrolysis of Glycyl-L-asparagine | Glycyl-L-asparagine + Water <-> L-asparagine + Glycine | cytosol | 3.4.11.23 | (ERR2221219.contigs.RAST.CDS.2684 or ERR2221219.contigs.RAST.CDS.79) or ERR2221219.contigs.RAST.CDS.3358 or (ERR2221219.contigs.RAST.CDS.2541 or ERR2221219.contigs.RAST.CDS.1757 or ERR2221219.contigs.RAST.CDS.2491) or ERR2221219.contigs.RAST.CDS.1164 | -
Hydrolysis of Glycyl-L-aspartate | Glycyl-L-aspartate + Water <-> L-aspartate + Glycine | cytosol | 3.4.11.23 | (ERR2221219.contigs.RAST.CDS.2684 or ERR2221219.contigs.RAST.CDS.79) or ERR2221219.contigs.RAST.CDS.3358 or (ERR2221219.contigs.RAST.CDS.2491 or ERR2221219.contigs.RAST.CDS.1757 or ERR2221219.contigs.RAST.CDS.2541) or ERR2221219.contigs.RAST.CDS.1164 | -
Hydrolysis of Glycyl-L-glutamine | Glycyl-L-glutamine + Water <-> L-glutamine + Glycine | cytosol | 3.4.11.23 | (ERR2221219.contigs.RAST.CDS.79 or ERR2221219.contigs.RAST.CDS.2684) or ERR2221219.contigs.RAST.CDS.3358 or (ERR2221219.contigs.RAST.CDS.2491 or ERR2221219.contigs.RAST.CDS.1757 or ERR2221219.contigs.RAST.CDS.2541) or ERR2221219.contigs.RAST.CDS.1164 | -
Hydrolysis of Glycyl-L-glutamate | Glycyl-L-glutamate + Water <-> L-glutamate + Glycine | cytosol | 3.4.11.23 | (ERR2221219.contigs.RAST.CDS.79 or ERR2221219.contigs.RAST.CDS.2684) or ERR2221219.contigs.RAST.CDS.3358 or (ERR2221219.contigs.RAST.CDS.2491 or ERR2221219.contigs.RAST.CDS.1757 or ERR2221219.contigs.RAST.CDS.2541) or ERR2221219.contigs.RAST.CDS.1164 | -
Hydrolysis of Glycylleucine | Glycylleucine + Water <-> Glycine + L-leucine | cytosol | 3.4.11.2 | (ERR2221219.contigs.RAST.CDS.79 or ERR2221219.contigs.RAST.CDS.2684) or ERR2221219.contigs.RAST.CDS.3358 or (ERR2221219.contigs.RAST.CDS.2491 or ERR2221219.contigs.RAST.CDS.2541 or ERR2221219.contigs.RAST.CDS.1757) or ERR2221219.contigs.RAST.CDS.1164 | -
Hydrolysis of Glycylphenylalanine | Glycylphenylalanine + Water <-> Glycine + L-phenylalanine | cytosol | 3.4.11.2 | (ERR2221219.contigs.RAST.CDS.2684 or ERR2221219.contigs.RAST.CDS.79) or ERR2221219.contigs.RAST.CDS.3358 or (ERR2221219.contigs.RAST.CDS.1757 or ERR2221219.contigs.RAST.CDS.2541 or ERR2221219.contigs.RAST.CDS.2491) or ERR2221219.contigs.RAST.CDS.1164 | -
Hydrolysis of Prolylglycine | Glycylproline + Water <-> Glycine + L-proline | cytosol | 3.4.13.18 | (ERR2221219.contigs.RAST.CDS.2684 or ERR2221219.contigs.RAST.CDS.79) or ERR2221219.contigs.RAST.CDS.3358 or (ERR2221219.contigs.RAST.CDS.2491 or ERR2221219.contigs.RAST.CDS.1757 or ERR2221219.contigs.RAST.CDS.2541) or ERR2221219.contigs.RAST.CDS.1164 | -
Hydrolysis of Glycyl-L-tyrosine | Glycyl-L-tyrosine + Water <-> Glycine + L-tyrosine | cytosol | 3.4.11.23 | (ERR2221219.contigs.RAST.CDS.79 or ERR2221219.contigs.RAST.CDS.2684) or ERR2221219.contigs.RAST.CDS.3358 or (ERR2221219.contigs.RAST.CDS.1757 or ERR2221219.contigs.RAST.CDS.2541 or ERR2221219.contigs.RAST.CDS.2491) or ERR2221219.contigs.RAST.CDS.1164 | -
Gly-Cys aminopeptidase | Gly-Cys + Water -> L-cysteine + Glycine | cytosol | - | (ERR2221219.contigs.RAST.CDS.79 or ERR2221219.contigs.RAST.CDS.2684) or ERR2221219.contigs.RAST.CDS.3358 or (ERR2221219.contigs.RAST.CDS.2541 or ERR2221219.contigs.RAST.CDS.1757 or ERR2221219.contigs.RAST.CDS.2491) or ERR2221219.contigs.RAST.CDS.1164 | -

Genes: ERR2221219.contigs.RAST.CDS.2684, ERR2221219.contigs.RAST.CDS.79, ERR2221219.contigs.RAST.CDS.3358, ERR2221219.contigs.RAST.CDS.2491, ERR2221219.contigs.RAST.CDS.1757, ERR2221219.contigs.RAST.CDS.2541, ERR2221219.contigs.RAST.CDS.1164